Organism: Cytospora schulzeri. Proteins placed by automatic annotation (unreviewed entries).

Sub-pathway: D-ribose 5-phosphate from D-ribulose 5-phosphate (non-oxidative stage)
Step 1 of 1: ribose-5-phosphate isomerase (EC 5.3.1.6). Genes: VMCG_02358 (A0A423X216)
  aldehydo-D-ribose 5-phosphate = D-ribulose 5-phosphate [RHEA:14657]

Sub-pathway: D-glyceraldehyde 3-phosphate and beta-D-fructose 6-phosphate from D-ribose 5-phosphate and D-xylulose 5-phosphate (non-oxidative stage)
Step 2 of 3: transaldolase (EC 2.2.1.2). Genes: VMCG_09470 (A0A423VKN5), VMCG_04004 (A0A423WT69), VMCG_02104 (A0A423X342)
  D-sedoheptulose 7-phosphate + D-glyceraldehyde 3-phosphate = D-erythrose 4-phosphate + beta-D-fructose 6-phosphate [RHEA:17053]

Sub-pathway: D-ribulose 5-phosphate from D-glucose 6-phosphate (oxidative stage)
Step 1 of 3: glucose-6-phosphate dehydrogenase (NADP(+)) (EC 1.1.1.49); glucose-6-phosphate dehydrogenase [NAD(P)(+)] (EC 1.1.1.363). Genes: VMCG_01133 (A0A423X5Z4)
  D-glucose 6-phosphate + NADP(+) = 6-phospho-D-glucono-1,5-lactone + NADPH + H(+) [RHEA:15841]
Step 2 of 3: 6-phosphogluconolactonase (EC 3.1.1.31). Genes: VMCG_07111 (A0A423W4U4)
  6-phospho-D-glucono-1,5-lactone + H2O = 6-phospho-D-gluconate + H(+) [RHEA:12556]
Step 3 of 3: phosphogluconate dehydrogenase (NADP(+)-dependent, decarboxylating) (EC 1.1.1.44). Genes: VMCG_01558 (A0A423X723)
  6-phospho-D-gluconate + NADP(+) = D-ribulose 5-phosphate + CO2 + NADPH [RHEA:10116]

Sub-pathway: D-xylulose 5-phosphate from D-ribulose 5-phosphate (non-oxidative stage)
Step 1 of 1: ribulose-phosphate 3-epimerase (EC 5.1.3.1). Genes: VMCG_10521 (A0A423VC48)
  D-ribulose 5-phosphate = D-xylulose 5-phosphate [RHEA:13677]

Not placed at a step:
Other members. Genes: VMCG_04764 (A0A423WN82)

Pathway: pentose phosphate pathway (carbohydrate degradation) in Cytospora schulzeri.
